Glycerophospholipid metabolism - Paludisphaera borealis
KEGG pathway pbor00564
Organism: Paludisphaera borealis (Prokaryotes > Bacteria > Planctomycetota > Paludisphaera)
The steps and any description are KEGG's general ones. This genome's genes are matched to them by orthology.
Class: Metabolism > Lipid metabolism

Reactions:
Phosphatidate => CDP-diacylglycerol. CTP + Phosphatidate <=> Diphosphate + CDP-diacylglycerol (R01799, EC 2.7.7.41). Catalysed by phosphatidate cytidylyltransferase: cdsA (BSF38_01502).
Phosphatidylcholine => Choline phosphate + 1,2-Diacyl-sn-glycerol. Phosphatidylcholine + H2O <=> 1,2-Diacyl-sn-glycerol + Choline phosphate (R01312, EC 3.1.4.3). Catalysed by phospholipase C: plcN (BSF38_03162).
sn-Glycero-3-phosphocholine => sn-Glycerol 3-phosphate + Choline. sn-Glycero-3-phosphocholine + H2O <=> Choline + sn-Glycerol 3-phosphate (R01030, EC 3.1.4.46). Catalysed by glycerophosphoryl diester phosphodiesterase: ugpQ_1 (BSF38_02815), glpQ (BSF38_01597), ugpQ_2 (BSF38_03210).
sn-Glycerol 3-phosphate <=> Glycerone phosphate. sn-Glycerol 3-phosphate + NAD+ <=> Glycerone phosphate + NADH + H+ (R00842, EC 1.1.1.94). Catalysed by glycerol-3-phosphate dehydrogenase (NAD(P)+): gpsA (BSF38_04438).
1-Acyl-sn-glycerol 3-phosphate => Phosphatidate. Phosphatidate + CoA <=> 1-Acyl-sn-glycerol 3-phosphate + Acyl-CoA (R02241, EC 2.3.1.51). Catalysed by 1-acyl-sn-glycerol-3-phosphate acyltransferase: plsC_1 (BSF38_01244), plsC_2 (BSF38_02182).
Glycerone phosphate => sn-Glycerol 1-phosphate. sn-Glycerol 1-phosphate + NAD+ <=> Glycerone phosphate + NADH + H+ (R05679, EC 1.1.1.261). Catalysed by glycerol-1-phosphate dehydrogenase [NAD(P)+]: egsA (BSF38_04241).
Glycerone phosphate => sn-Glycerol 1-phosphate. sn-Glycerol 1-phosphate + NADP+ <=> Glycerone phosphate + NADPH + H+ (R05680, EC 1.1.1.261). Catalysed by glycerol-1-phosphate dehydrogenase [NAD(P)+]: egsA.
sn-Glycerol 3-phosphate <=> Glycerone phosphate. sn-Glycerol 3-phosphate + NADP+ <=> Glycerone phosphate + NADPH + H+ (R00844, EC 1.1.1.94). Catalysed by glycerol-3-phosphate dehydrogenase (NAD(P)+): gpsA.
Phosphatidylethanolamine => Ethanolamine phosphate + 1,2-Diacyl-sn-glycerol. Phosphatidylethanolamine + H2O <=> 1,2-Diacyl-sn-glycerol + Ethanolamine phosphate (R02052, EC 3.1.4.3). Catalysed by phospholipase C: plcN.
Ethanolamine phosphate => N-Methylethanolamine phosphate. S-Adenosyl-L-methionine + Ethanolamine phosphate <=> S-Adenosyl-L-homocysteine + N-Methylethanolamine phosphate (R02037, EC 2.1.1.103). Catalysed by phosphoethanolamine N-methyltransferase: rebM_4 (BSF38_02385).
N-Methylethanolamine phosphate => Phosphodimethylethanolamine. S-Adenosyl-L-methionine + N-Methylethanolamine phosphate <=> S-Adenosyl-L-homocysteine + Phosphodimethylethanolamine (R06868, EC 2.1.1.103). Catalysed by phosphoethanolamine N-methyltransferase: rebM_4.
Phosphodimethylethanolamine => Choline phosphate. S-Adenosyl-L-methionine + Phosphodimethylethanolamine <=> S-Adenosyl-L-homocysteine + Choline phosphate (R06869, EC 2.1.1.103). Catalysed by phosphoethanolamine N-methyltransferase: rebM_4.
Ethanolamine <=> Acetaldehyde. Ethanolamine <=> Acetaldehyde + Ammonia (R00749, EC 4.3.1.7). Catalysed by ethanolamine ammonia-lyase large subunit: eutB (BSF38_04920); ethanolamine ammonia-lyase small subunit: eutC (BSF38_04918).
sn-Glycero-3-phosphoethanolamine => Ethanolamine + sn-Glycerol 3-phosphate. sn-Glycero-3-phosphoethanolamine + H2O <=> Ethanolamine + sn-Glycerol 3-phosphate (R01470, EC 3.1.4.46). Catalysed by glycerophosphoryl diester phosphodiesterase: ugpQ_1, glpQ, ugpQ_2.
2-Acyl-sn-glycero-3-phosphoethanolamine => Phosphatidylethanolamine. Acyl-[acyl-carrier protein] + 2-Acyl-sn-glycero-3-phosphoethanolamine <=> Acyl-carrier protein + Phosphatidylethanolamine (R04864, EC 2.3.1.40). Catalysed by acyl-[acyl-carrier-protein]-phospholipid O-acyltransferase / long-chain-fatty-acid--[acyl-carrier-protein] ligase: aas_2 (BSF38_05663).
CDP-diacylglycerol => Phosphatidylglycerophosphate. CDP-diacylglycerol + sn-Glycerol 3-phosphate <=> CMP + Phosphatidylglycerophosphate (R01801, EC 2.7.8.5). Catalysed by CDP-diacylglycerol---glycerol-3-phosphate 3-phosphatidyltransferase: pgsA (BSF38_00991).
Phosphatidylglycerol => 1,2-Diacyl-sn-glycerol + 1,2-Diacyl-sn-glycerol. Phosphatidylglycerol + H2O <=> 1,2-Diacyl-sn-glycerol + sn-Glycerol 3-phosphate (R02027, EC 3.1.4.3). Catalysed by phospholipase C: plcN.
Phosphatidylglycerol => Cardiolipin. 2 Phosphatidylglycerol <=> Cardiolipin + Glycerol (R07390, EC 2.7.8.-). Catalysed by cardiolipin synthase A/B: ywiE (BSF38_02088).
CDP-diacylglycerol => Phosphatidylcholine. CDP-diacylglycerol + Choline <=> CMP + Phosphatidylcholine (R05794, EC 2.7.8.24). Catalysed by phosphatidylcholine synthase: pcs (BSF38_02387).
